Organism: Streptomyces curacoi. Proteins placed by automatic annotation (unreviewed entries).

Sub-pathway: carbamoyl phosphate from L-arginine
Step 1 of 2: arginine deiminase (EC 3.5.3.6). Genes: arcA (AQI70_14620, A0A117PAN7)
  L-arginine + H2O = L-citrulline + NH4(+) [RHEA:19597]

Pathway: L-arginine degradation via ADI pathway (amino-acid degradation) in Streptomyces curacoi.
